# Homologous recombination - Leishmania martiniquensis
KEGG pathway lmat03440
Organism: Leishmania martiniquensis (Eukaryotes > Protists > Euglenozoa > Kinetoplasts)
Projected from a reference pathway through KEGG orthologs, so not all of it need apply to this organism.
Class: Genetic Information Processing > Replication and repair

Homologous recombination (HR) is essential for the accurate repair of DNA double-strand breaks (DSBs), potentially lethal lesions. HR takes place in the late S-G2 phase of the cell cycle and involves the generation of a single-stranded region of DNA, followed by strand invasion, formation of a Holliday junction, DNA synthesis using the intact strand as a template, branch migration and resolution. It is investigated that RecA/Rad51 family proteins play a central role. The breast cancer susceptibility protein Brca2 and the RecQ helicase BLM (Bloom syndrome mutated) are tumor suppressors that maintain genome integrity, at least in part, through HR.

## Interactions and regulation (reference wiring, genes placed by orthology)
* LSCM1_03065 binds LSCM1_03539.

## Genes
* LSCM1_07731 (92517602): cyclin-dependent kinase 2 [K02206; EC 2.7.11.22]
* LSCM1_05039 (92515028): DNA replication licensing factor MCM5 [K02209; EC 5.6.2.3]
* LSCM1_01951 (92512061): DNA replication licensing factor MCM7 [K02210; EC 5.6.2.3]
* LSCM1_07542 (92517421): DNA replication licensing factor MCM4 [K02212; EC 5.6.2.3]
* LSCM1_02672 (92512761): DNA polymerase delta subunit 1 [K02327; EC 2.7.7.7]
* LSCM1_05346 (92515329): DNA polymerase delta subunit 2 [K02328]
* LSCM1_03103 (92513167): DNA replication licensing factor MCM2 [K02540; EC 5.6.2.3]
* LSCM1_02778 (92512865): DNA replication licensing factor MCM3 [K02541; EC 5.6.2.3]
* LSCM1_03272 (92513330): DNA replication licensing factor MCM6 [K02542; EC 5.6.2.3]
* LSCM1_00342 (92510506): DNA topoisomerase III [K03165; EC 5.6.2.1]
* LSCM1_03205 (92513267): DNA topoisomerase III [K03165; EC 5.6.2.1]
* LSCM1_03067 (92513131): DNA repair protein RAD51 [K04482]
* LSCM1_03209 (92513271): replication factor A1 [K07466]
* LSCM1_05095 (92515083): DNA mismatch repair protein MLH1 [K08734]
* LSCM1_07459 (92517341): ubiquitin-conjugating enzyme E2 N [K10580; EC 2.3.2.23]
* LSCM1_05973 (92515919): ubiquitin-conjugating enzyme E2 variant [K10704]
* LSCM1_04467 (92514486): topoisomerase (DNA) II binding protein 1 [K10728]
* LSCM1_06839 (92516756): replication factor A2 [K10739]
* LSCM1_06144 (92516088): exonuclease 1 [K10746; EC 3.1.-.-]
* LSCM1_03971 (92514011): DNA ligase 1 [K10747; EC 6.5.1.1, 6.5.1.6, 6.5.1.7]
* LSCM1_03539 (92513589): double-strand break repair protein MRE11 [K10865]
* LSCM1_03065 (92513129): DNA repair protein RAD50 [K10866; EC 3.6.-.-]
* LSCM1_05025 (92515015): DNA repair and recombination protein RAD54B [K10877; EC 5.6.2.-]
* LSCM1_05110 (92515096): bloom syndrome protein [K10901; EC 5.6.2.4]
* LSCM1_05506 (92515473): histone H2A [K11251]
* LSCM1_05338 (92515321): structure-specific endonuclease subunit SLX1 [K15078; EC 3.6.1.-]
* LSCM1_03288 (92513346): ATP-dependent DNA helicase PIF1 [K15255; EC 5.6.2.3]
* LSCM1_04720 (92514727): ATP-dependent DNA helicase PIF1 [K15255; EC 5.6.2.3]
* LSCM1_07369 (92517253): ATP-dependent DNA helicase PIF1 [K15255; EC 5.6.2.3]
* LSCM1_06886 (92516801): fidgetin-like protein 1 [K22766; EC 5.6.2.-]
